Exopolysaccharide biosynthesis - Bacillus albus
KEGG pathway balu00543
Organism: Bacillus albus (Prokaryotes > Bacteria > Bacilli > Bacillus)
The steps and any description are KEGG's general ones. This genome's genes are matched to them by orthology.
Class: Metabolism > Glycan biosynthesis and metabolism

Extracellular polysaccharides or exopolysaccharides (EPS) are diverse macromolecules synthesized by microorganisms and secreted into the surrounding environment. Major parts of biofilms for bacterial communities are formed by exopolysaccharides, such as colonic acid, alginate, Psl polysaccharide, poly-N-acetyl-glucosamine and vibrio polysaccharide. Other examples of EPSs include amylovoran and stewartan in plant-pathogenic bacteria, as well as industrially used xanthan.

Genes:
- QRY64_28730: MraY family glycosyltransferase [K02851; EC 2.7.8.33, 2.7.8.35]
- cysE (QRY64_02905): serine O-acetyltransferase [K00640; EC 2.3.1.30]
